MapMan bin: Secondary metabolism > terpenoids > isoprenyl diphosphate biosynthesis > geranyl diphosphate synthase complex > regulatory subunit SSU/IDS12
Species: Miscanthus sinensis
Database: MapMan bin assignment (PLAZA 5.0)
Identifier: 9.1.3.1.2
Parent bin: Secondary metabolism > terpenoids > isoprenyl diphosphate biosynthesis > geranyl diphosphate synthase complex

Genes assigned to this bin (2):
- Misin07G435900
- Misin08G234300
